Protein lipoylation via endogenous pathway in Thioclava dalianensis

Class: Protein modification. Proteins placed by automatic annotation (unreviewed entries).

Sub-pathway: protein N(6)-(lipoyl)lysine from octanoyl-[acyl-carrier-protein]
Step 1 of 2: lipoyl(octanoyl) transferase (EC 2.3.1.181). Genes: lipB (DL1_09530, A0A074THW6)
  octanoyl-[ACP] + L-lysyl-[protein] = N(6)-octanoyl-L-lysyl-[protein] + holo-[ACP] + H(+) [RHEA:17665]
Step 2 of 2: lipoyl synthase (EC 2.8.1.8). Genes: lipA (DL1_20115, A0A074TM60)
  [[Fe-S] cluster scaffold protein carrying a second [4Fe-4S](2+) cluster] + N(6)-octanoyl-L-lysyl-[protein] + 2 oxidized [2Fe-2S]-[ferredoxin] + 2 S-adenosyl-L-methionine + 4 H(+) = [[Fe-S] cluster scaffold protein] + N(6)-[(R)-dihydrolipoyl]-L-lysyl-[protein] + 4 Fe(3+) + 2 hydrogen sulfide + 2 5'-deoxyadenosine + 2 L-methionine + 2 reduced [2Fe-2S]-[ferredoxin] [RHEA:16585]
